Teichoic acid biosynthesis in Ammoniphilus oxalaticus

Class: Cell wall biogenesis. Proteins placed by automatic annotation (unreviewed entries).

Member: N-acetylglucosaminyldiphosphoundecaprenol N-acetyl-beta-D-mannosaminyltransferase (EC 2.4.1.187). Genes: BEP19_13490 (A0A419SFD2)
  UDP-N-acetyl-alpha-D-mannosamine + N-acetyl-alpha-D-glucosaminyl-di-trans,octa-cis-undecaprenyl diphosphate = N-acetyl-beta-D-mannosaminyl-(1->4)-N-acetyl-alpha-D-glucosaminyl di-trans,octa-cis-undecaprenyl diphosphate + UDP + H(+) [RHEA:16053]
